One subsystem of EMBL GEMs Novispirillum itersonii subsp itersonii ATCC 12639, a genome-scale metabolic model of Novispirillum itersonii subsp itersonii ATCC 12639: 3 reactions and 2 genes.
The model file names no subsystems; reactions are grouped by the subsystem or pathway that their identifiers have in BiGG, VMH, KEGG or MetaCyc, so a group may be only a fragment of its pathway.

- Acetyl-CoA + H2O + 2,3,4,5-Tetrahydrodipicolinate → CoA + N-Acetyl-L-2-amino-6-oxopimelate in the cytosol. L-2,3,4,5-tetrahydrodipicolinate N2-acetyltransferase (EC 2.3.1.89), encoded by WP_019644832.1.
- L-Glutamate + N-Acetyl-L-2-amino-6-oxopimelate ⇌ 2-Oxoglutarate + N6-Acetyl-LL-2,6-diaminoheptanedioate in the cytosol. E N-acetyl-L,L-diaminopimelate aminotransferase (EC 2.6.1.-), encoded by WP_019645683.1.
- H2O + N6-Acetyl-LL-2,6-diaminoheptanedioate ⇌ LL-2,6-Diaminoheptanedioate + Acetate in the cytosol. N-acetyl-L,L-diaminopimelate deacetylase (EC 3.5.1.47), no gene assigned.

Genes: WP_019645683.1, WP_019644832.1

Subsystem: Lysine biosynthesis